Tricarboxylic acid cycle in Aspergillus homomorphus CBS 101889

Class: Carbohydrate metabolism. Proteins placed by automatic annotation (unreviewed entries).

Sub-pathway: succinate from succinyl-CoA (ligase route)
Step 1 of 1: succinate--CoA ligase (ADP-forming) (EC 6.2.1.5). Genes: BO97DRAFT_471971 (A0A395HRL2), BO97DRAFT_404768 (A0A395I1S1)
  succinate + ATP + CoA = succinyl-CoA + ADP + phosphate [RHEA:17661]

Sub-pathway: fumarate from succinate (eukaryal route)
Step 1 of 1: succinate dehydrogenase (EC 1.3.5.1). Genes: BO97DRAFT_470439 (A0A395HXM1), BO97DRAFT_404041 (A0A395I2S3)
  a quinone + succinate = fumarate + a quinol [RHEA:40523]
